# evm_27.TU.AmTr_v1.0_scaffold00036.82 targets

Organism: Amborella trichopoda
Source: PlantRegMap
Method: promoter scan with the factor's binding motif, no further support

Genes with the motif in their promoter (634):
evm_27.TU.AmTr_v1.0_scaffold00105.73, evm_27.TU.AmTr_v1.0_scaffold00049.269, evm_27.TU.AmTr_v1.0_scaffold00067.140, evm_27.TU.AmTr_v1.0_scaffold00009.409, evm_27.TU.AmTr_v1.0_scaffold00124.26, evm_27.TU.AmTr_v1.0_scaffold00065.34, evm_27.TU.AmTr_v1.0_scaffold00111.125, evm_27.TU.AmTr_v1.0_scaffold00016.317, evm_27.TU.AmTr_v1.0_scaffold00159.33, evm_27.TU.AmTr_v1.0_scaffold00029.240, evm_27.TU.AmTr_v1.0_scaffold00004.123, evm_27.TU.AmTr_v1.0_scaffold00001.131, evm_27.TU.AmTr_v1.0_scaffold00069.173, evm_27.TU.AmTr_v1.0_scaffold00053.48, evm_27.TU.AmTr_v1.0_scaffold00024.116, evm_27.TU.AmTr_v1.0_scaffold00059.126, evm_27.TU.AmTr_v1.0_scaffold00101.6, evm_27.TU.AmTr_v1.0_scaffold00030.47, evm_27.TU.AmTr_v1.0_scaffold00003.467, evm_27.TU.AmTr_v1.0_scaffold00024.243, evm_27.TU.AmTr_v1.0_scaffold00022.204, evm_27.TU.AmTr_v1.0_scaffold00264.1, evm_27.TU.AmTr_v1.0_scaffold00024.120, evm_27.TU.AmTr_v1.0_scaffold00018.12, evm_27.TU.AmTr_v1.0_scaffold00071.26,
evm_27.TU.AmTr_v1.0_scaffold00036.42, evm_27.TU.AmTr_v1.0_scaffold00008.104, evm_27.TU.AmTr_v1.0_scaffold00016.70, evm_27.TU.AmTr_v1.0_scaffold00047.139, evm_27.TU.AmTr_v1.0_scaffold00025.310, evm_27.TU.AmTr_v1.0_scaffold00017.70, evm_27.TU.AmTr_v1.0_scaffold00182.8, evm_27.TU.AmTr_v1.0_scaffold00001.96, evm_27.TU.AmTr_v1.0_scaffold00043.56, evm_27.TU.AmTr_v1.0_scaffold00004.91, evm_27.TU.AmTr_v1.0_scaffold00007.365, evm_27.TU.AmTr_v1.0_scaffold00002.335, evm_27.TU.AmTr_v1.0_scaffold00005.75, evm_27.TU.AmTr_v1.0_scaffold00027.33, evm_27.TU.AmTr_v1.0_scaffold00149.80, evm_27.TU.AmTr_v1.0_scaffold00055.25, evm_27.TU.AmTr_v1.0_scaffold00008.235, evm_27.TU.AmTr_v1.0_scaffold00065.90, evm_27.TU.AmTr_v1.0_scaffold00059.24, evm_27.TU.AmTr_v1.0_scaffold00067.141, evm_27.TU.AmTr_v1.0_scaffold00024.50, evm_27.TU.AmTr_v1.0_scaffold00071.60, evm_27.TU.AmTr_v1.0_scaffold00039.183, evm_27.TU.AmTr_v1.0_scaffold00045.120, evm_27.TU.AmTr_v1.0_scaffold00008.27,
evm_27.TU.AmTr_v1.0_scaffold00001.275, evm_27.TU.AmTr_v1.0_scaffold00004.199, evm_27.TU.AmTr_v1.0_scaffold00024.176, evm_27.TU.AmTr_v1.0_scaffold00092.71, evm_27.TU.AmTr_v1.0_scaffold00038.160, evm_27.TU.AmTr_v1.0_scaffold00041.184, evm_27.TU.AmTr_v1.0_scaffold00020.75, evm_27.TU.AmTr_v1.0_scaffold00022.232, evm_27.TU.AmTr_v1.0_scaffold00017.291, evm_27.TU.AmTr_v1.0_scaffold00046.12, evm_27.TU.AmTr_v1.0_scaffold00022.21, evm_27.TU.AmTr_v1.0_scaffold00061.221, evm_27.TU.AmTr_v1.0_scaffold00034.34, evm_27.TU.AmTr_v1.0_scaffold00009.51, evm_27.TU.AmTr_v1.0_scaffold00066.120, evm_27.TU.AmTr_v1.0_scaffold00017.109, evm_27.TU.AmTr_v1.0_scaffold00025.142, evm_27.TU.AmTr_v1.0_scaffold00022.187, evm_27.TU.AmTr_v1.0_scaffold00057.220, evm_27.TU.AmTr_v1.0_scaffold00059.177, evm_27.TU.AmTr_v1.0_scaffold00133.25, evm_27.TU.AmTr_v1.0_scaffold00052.97, evm_27.TU.AmTr_v1.0_scaffold00022.264, evm_27.TU.AmTr_v1.0_scaffold00043.36, evm_27.TU.AmTr_v1.0_scaffold00029.152,
evm_27.TU.AmTr_v1.0_scaffold00066.157, evm_27.TU.AmTr_v1.0_scaffold00027.150, evm_27.TU.AmTr_v1.0_scaffold00007.406, evm_27.TU.AmTr_v1.0_scaffold00010.307, evm_27.TU.AmTr_v1.0_scaffold00001.27, evm_27.TU.AmTr_v1.0_scaffold00021.162, evm_27.TU.AmTr_v1.0_scaffold00015.49, evm_27.TU.AmTr_v1.0_scaffold00066.102, evm_27.TU.AmTr_v1.0_scaffold00041.97, evm_27.TU.AmTr_v1.0_scaffold00049.202, evm_27.TU.AmTr_v1.0_scaffold00002.593, evm_27.TU.AmTr_v1.0_scaffold00040.42, evm_27.TU.AmTr_v1.0_scaffold00030.142, evm_27.TU.AmTr_v1.0_scaffold00059.225, evm_27.TU.AmTr_v1.0_scaffold04152.1, evm_27.TU.AmTr_v1.0_scaffold00059.146, evm_27.TU.AmTr_v1.0_scaffold00068.151, evm_27.TU.AmTr_v1.0_scaffold00110.25, evm_27.TU.AmTr_v1.0_scaffold00067.86, evm_27.TU.AmTr_v1.0_scaffold00065.68, evm_27.TU.AmTr_v1.0_scaffold00120.15, evm_27.TU.AmTr_v1.0_scaffold00036.43, evm_27.TU.AmTr_v1.0_scaffold00007.353, evm_27.TU.AmTr_v1.0_scaffold00110.123, evm_27.TU.AmTr_v1.0_scaffold00047.50,
evm_27.TU.AmTr_v1.0_scaffold00003.394, evm_27.TU.AmTr_v1.0_scaffold00011.217, evm_27.TU.AmTr_v1.0_scaffold00012.104, evm_27.TU.AmTr_v1.0_scaffold00011.19, evm_27.TU.AmTr_v1.0_scaffold00080.6, evm_27.TU.AmTr_v1.0_scaffold00022.105, evm_27.TU.AmTr_v1.0_scaffold00003.20, evm_27.TU.AmTr_v1.0_scaffold00002.33, evm_27.TU.AmTr_v1.0_scaffold00021.147, evm_27.TU.AmTr_v1.0_scaffold00032.207, evm_27.TU.AmTr_v1.0_scaffold00024.333, evm_27.TU.AmTr_v1.0_scaffold00076.19, evm_27.TU.AmTr_v1.0_scaffold01463.1, evm_27.TU.AmTr_v1.0_scaffold00068.166, evm_27.TU.AmTr_v1.0_scaffold00025.77, evm_27.TU.AmTr_v1.0_scaffold00077.158, evm_27.TU.AmTr_v1.0_scaffold00046.6, evm_27.TU.AmTr_v1.0_scaffold00053.46, evm_27.TU.AmTr_v1.0_scaffold00010.162, evm_27.TU.AmTr_v1.0_scaffold00037.160, evm_27.TU.AmTr_v1.0_scaffold00185.17, evm_27.TU.AmTr_v1.0_scaffold00010.62, evm_27.TU.AmTr_v1.0_scaffold00004.87, evm_27.TU.AmTr_v1.0_scaffold00016.144, evm_27.TU.AmTr_v1.0_scaffold00036.44,
evm_27.TU.AmTr_v1.0_scaffold00105.59, evm_27.TU.AmTr_v1.0_scaffold00016.224, evm_27.TU.AmTr_v1.0_scaffold00034.83, evm_27.TU.AmTr_v1.0_scaffold00074.59, evm_27.TU.AmTr_v1.0_scaffold00002.490, evm_27.TU.AmTr_v1.0_scaffold00009.407, evm_27.TU.AmTr_v1.0_scaffold00041.54, evm_27.TU.AmTr_v1.0_scaffold00141.33, evm_27.TU.AmTr_v1.0_scaffold00101.116, evm_27.TU.AmTr_v1.0_scaffold00007.88, evm_27.TU.AmTr_v1.0_scaffold00060.63, evm_27.TU.AmTr_v1.0_scaffold00039.58, evm_27.TU.AmTr_v1.0_scaffold00167.19, evm_27.TU.AmTr_v1.0_scaffold00040.167, evm_27.TU.AmTr_v1.0_scaffold00029.347, evm_27.TU.AmTr_v1.0_scaffold00016.34, evm_27.TU.AmTr_v1.0_scaffold00009.53, evm_27.TU.AmTr_v1.0_scaffold00064.45, evm_27.TU.AmTr_v1.0_scaffold00032.249, evm_27.TU.AmTr_v1.0_scaffold00009.266, evm_27.TU.AmTr_v1.0_scaffold00002.202, evm_27.TU.AmTr_v1.0_scaffold00021.125, evm_27.TU.AmTr_v1.0_scaffold00025.2, evm_27.TU.AmTr_v1.0_scaffold00026.12, evm_27.TU.AmTr_v1.0_scaffold00030.139,
evm_27.TU.AmTr_v1.0_scaffold00164.17, evm_27.TU.AmTr_v1.0_scaffold00085.102, evm_27.TU.AmTr_v1.0_scaffold00031.17, evm_27.TU.AmTr_v1.0_scaffold00186.1, evm_27.TU.AmTr_v1.0_scaffold00997.1, evm_27.TU.AmTr_v1.0_scaffold00002.102, evm_27.TU.AmTr_v1.0_scaffold00092.79, evm_27.TU.AmTr_v1.0_scaffold00001.466, evm_27.TU.AmTr_v1.0_scaffold00038.210, evm_27.TU.AmTr_v1.0_scaffold00042.2, evm_27.TU.AmTr_v1.0_scaffold00101.97, evm_27.TU.AmTr_v1.0_scaffold00008.225, evm_27.TU.AmTr_v1.0_scaffold00077.93, evm_27.TU.AmTr_v1.0_scaffold01729.1, evm_27.TU.AmTr_v1.0_scaffold00092.57, evm_27.TU.AmTr_v1.0_scaffold00016.310, evm_27.TU.AmTr_v1.0_scaffold00110.30, evm_27.TU.AmTr_v1.0_scaffold00020.48, evm_27.TU.AmTr_v1.0_scaffold00117.36, evm_27.TU.AmTr_v1.0_scaffold00021.30, evm_27.TU.AmTr_v1.0_scaffold00046.176, evm_27.TU.AmTr_v1.0_scaffold00002.390, evm_27.TU.AmTr_v1.0_scaffold00139.17, evm_27.TU.AmTr_v1.0_scaffold00045.171, evm_27.TU.AmTr_v1.0_scaffold00143.15,
evm_27.TU.AmTr_v1.0_scaffold00062.14, evm_27.TU.AmTr_v1.0_scaffold00077.97, evm_27.TU.AmTr_v1.0_scaffold00060.84, evm_27.TU.AmTr_v1.0_scaffold00151.11, evm_27.TU.AmTr_v1.0_scaffold00042.10, evm_27.TU.AmTr_v1.0_scaffold00119.98, evm_27.TU.AmTr_v1.0_scaffold00048.196, evm_27.TU.AmTr_v1.0_scaffold00019.56, evm_27.TU.AmTr_v1.0_scaffold00110.91, evm_27.TU.AmTr_v1.0_scaffold00043.61, evm_27.TU.AmTr_v1.0_scaffold00039.138, evm_27.TU.AmTr_v1.0_scaffold00037.73, evm_27.TU.AmTr_v1.0_scaffold00064.51, evm_27.TU.AmTr_v1.0_scaffold00001.365, evm_27.TU.AmTr_v1.0_scaffold00163.28, evm_27.TU.AmTr_v1.0_scaffold00084.14, evm_27.TU.AmTr_v1.0_scaffold00007.209, evm_27.TU.AmTr_v1.0_scaffold00092.98, evm_27.TU.AmTr_v1.0_scaffold00024.336, evm_27.TU.AmTr_v1.0_scaffold00036.181, evm_27.TU.AmTr_v1.0_scaffold00001.236, evm_27.TU.AmTr_v1.0_scaffold00001.522, evm_27.TU.AmTr_v1.0_scaffold00015.117, evm_27.TU.AmTr_v1.0_scaffold00002.216, evm_27.TU.AmTr_v1.0_scaffold00005.196,
evm_27.TU.AmTr_v1.0_scaffold00038.64, evm_27.TU.AmTr_v1.0_scaffold00021.180, evm_27.TU.AmTr_v1.0_scaffold00041.204, evm_27.TU.AmTr_v1.0_scaffold00025.413, evm_27.TU.AmTr_v1.0_scaffold00029.443, evm_27.TU.AmTr_v1.0_scaffold00095.29, evm_27.TU.AmTr_v1.0_scaffold00081.67, evm_27.TU.AmTr_v1.0_scaffold00109.117, evm_27.TU.AmTr_v1.0_scaffold00016.232, evm_27.TU.AmTr_v1.0_scaffold00017.232, evm_27.TU.AmTr_v1.0_scaffold00017.189, evm_27.TU.AmTr_v1.0_scaffold00053.66, evm_27.TU.AmTr_v1.0_scaffold00066.118, evm_27.TU.AmTr_v1.0_scaffold00137.30, evm_27.TU.AmTr_v1.0_scaffold00062.208, evm_27.TU.AmTr_v1.0_scaffold00001.123, evm_27.TU.AmTr_v1.0_scaffold00083.8, evm_27.TU.AmTr_v1.0_scaffold00025.138, evm_27.TU.AmTr_v1.0_scaffold00033.91, evm_27.TU.AmTr_v1.0_scaffold00389.1, evm_27.TU.AmTr_v1.0_scaffold00021.271, evm_27.TU.AmTr_v1.0_scaffold00107.18, evm_27.TU.AmTr_v1.0_scaffold00101.131, evm_27.TU.AmTr_v1.0_scaffold00024.313, evm_27.TU.AmTr_v1.0_scaffold00075.44,
evm_27.TU.AmTr_v1.0_scaffold00180.31, evm_27.TU.AmTr_v1.0_scaffold00099.43, evm_27.TU.AmTr_v1.0_scaffold00057.127, evm_27.TU.AmTr_v1.0_scaffold00147.36, evm_27.TU.AmTr_v1.0_scaffold00138.50, evm_27.TU.AmTr_v1.0_scaffold00096.58, evm_27.TU.AmTr_v1.0_scaffold00090.23, evm_27.TU.AmTr_v1.0_scaffold00077.33, evm_27.TU.AmTr_v1.0_scaffold00040.105, evm_27.TU.AmTr_v1.0_scaffold00029.308, evm_27.TU.AmTr_v1.0_scaffold00013.188, evm_27.TU.AmTr_v1.0_scaffold00002.139, evm_27.TU.AmTr_v1.0_scaffold00010.168, evm_27.TU.AmTr_v1.0_scaffold00068.122, evm_27.TU.AmTr_v1.0_scaffold00062.103, evm_27.TU.AmTr_v1.0_scaffold00051.24, evm_27.TU.AmTr_v1.0_scaffold00149.74, evm_27.TU.AmTr_v1.0_scaffold00099.35, evm_27.TU.AmTr_v1.0_scaffold00001.175, evm_27.TU.AmTr_v1.0_scaffold00064.9, evm_27.TU.AmTr_v1.0_scaffold00105.56, evm_27.TU.AmTr_v1.0_scaffold00071.199, evm_27.TU.AmTr_v1.0_scaffold00169.36, evm_27.TU.AmTr_v1.0_scaffold00045.297, evm_27.TU.AmTr_v1.0_scaffold00066.52,
evm_27.TU.AmTr_v1.0_scaffold00076.24, evm_27.TU.AmTr_v1.0_scaffold00078.71, evm_27.TU.AmTr_v1.0_scaffold00061.102, evm_27.TU.AmTr_v1.0_scaffold00056.86, evm_27.TU.AmTr_v1.0_scaffold04164.1, evm_27.TU.AmTr_v1.0_scaffold00029.170, evm_27.TU.AmTr_v1.0_scaffold00040.103, evm_27.TU.AmTr_v1.0_scaffold00002.532, evm_27.TU.AmTr_v1.0_scaffold00065.2, evm_27.TU.AmTr_v1.0_scaffold00041.226, evm_27.TU.AmTr_v1.0_scaffold00032.60, evm_27.TU.AmTr_v1.0_scaffold00043.28, evm_27.TU.AmTr_v1.0_scaffold00056.139, evm_27.TU.AmTr_v1.0_scaffold00005.247, evm_27.TU.AmTr_v1.0_scaffold00145.26, evm_27.TU.AmTr_v1.0_scaffold00129.65, evm_27.TU.AmTr_v1.0_scaffold00024.280, evm_27.TU.AmTr_v1.0_scaffold00002.489, evm_27.TU.AmTr_v1.0_scaffold00005.175, evm_27.TU.AmTr_v1.0_scaffold00056.227, evm_27.TU.AmTr_v1.0_scaffold00069.91, evm_27.TU.AmTr_v1.0_scaffold00022.334, evm_27.TU.AmTr_v1.0_scaffold00060.145, evm_27.TU.AmTr_v1.0_scaffold00078.168, evm_27.TU.AmTr_v1.0_scaffold00016.52,
evm_27.TU.AmTr_v1.0_scaffold00010.484, evm_27.TU.AmTr_v1.0_scaffold00007.172, evm_27.TU.AmTr_v1.0_scaffold00048.130, evm_27.TU.AmTr_v1.0_scaffold00127.11, evm_27.TU.AmTr_v1.0_scaffold01417.1, evm_27.TU.AmTr_v1.0_scaffold00046.123, evm_27.TU.AmTr_v1.0_scaffold00005.140, evm_27.TU.AmTr_v1.0_scaffold00070.70, evm_27.TU.AmTr_v1.0_scaffold00062.78, evm_27.TU.AmTr_v1.0_scaffold00096.63, evm_27.TU.AmTr_v1.0_scaffold00130.39, evm_27.TU.AmTr_v1.0_scaffold00103.111, evm_27.TU.AmTr_v1.0_scaffold00037.134, evm_27.TU.AmTr_v1.0_scaffold00047.14, evm_27.TU.AmTr_v1.0_scaffold00038.82, evm_27.TU.AmTr_v1.0_scaffold00154.3, evm_27.TU.AmTr_v1.0_scaffold00072.121, evm_27.TU.AmTr_v1.0_scaffold00089.50, evm_27.TU.AmTr_v1.0_scaffold00007.267, evm_27.TU.AmTr_v1.0_scaffold00153.59, evm_27.TU.AmTr_v1.0_scaffold00027.27, evm_27.TU.AmTr_v1.0_scaffold00105.50, evm_27.TU.AmTr_v1.0_scaffold00032.34, evm_27.TU.AmTr_v1.0_scaffold00007.181, evm_27.TU.AmTr_v1.0_scaffold00025.13,
evm_27.TU.AmTr_v1.0_scaffold00024.137, evm_27.TU.AmTr_v1.0_scaffold00032.138, evm_27.TU.AmTr_v1.0_scaffold00193.9, evm_27.TU.AmTr_v1.0_scaffold00142.59, evm_27.TU.AmTr_v1.0_scaffold00001.472, evm_27.TU.AmTr_v1.0_scaffold00151.29, evm_27.TU.AmTr_v1.0_scaffold00028.113, evm_27.TU.AmTr_v1.0_scaffold00095.28, evm_27.TU.AmTr_v1.0_scaffold00002.497, evm_27.TU.AmTr_v1.0_scaffold00065.155, evm_27.TU.AmTr_v1.0_scaffold00108.28, evm_27.TU.AmTr_v1.0_scaffold00107.35, evm_27.TU.AmTr_v1.0_scaffold00128.34, evm_27.TU.AmTr_v1.0_scaffold00041.185, evm_27.TU.AmTr_v1.0_scaffold00146.41, evm_27.TU.AmTr_v1.0_scaffold00036.102, evm_27.TU.AmTr_v1.0_scaffold00040.222, evm_27.TU.AmTr_v1.0_scaffold00036.49, evm_27.TU.AmTr_v1.0_scaffold00003.464, evm_27.TU.AmTr_v1.0_scaffold00010.220, evm_27.TU.AmTr_v1.0_scaffold00044.59, evm_27.TU.AmTr_v1.0_scaffold00058.88, evm_27.TU.AmTr_v1.0_scaffold00185.9, evm_27.TU.AmTr_v1.0_scaffold00065.147, evm_27.TU.AmTr_v1.0_scaffold00004.294,
evm_27.TU.AmTr_v1.0_scaffold00105.77, evm_27.TU.AmTr_v1.0_scaffold00049.14, evm_27.TU.AmTr_v1.0_scaffold00056.113, evm_27.TU.AmTr_v1.0_scaffold00144.44, evm_27.TU.AmTr_v1.0_scaffold00117.11, evm_27.TU.AmTr_v1.0_scaffold00013.89, evm_27.TU.AmTr_v1.0_scaffold00106.101, evm_27.TU.AmTr_v1.0_scaffold00815.1, evm_27.TU.AmTr_v1.0_scaffold00008.231, evm_27.TU.AmTr_v1.0_scaffold00062.102, evm_27.TU.AmTr_v1.0_scaffold00096.46, evm_27.TU.AmTr_v1.0_scaffold00076.9, evm_27.TU.AmTr_v1.0_scaffold00064.79, evm_27.TU.AmTr_v1.0_scaffold00056.54, evm_27.TU.AmTr_v1.0_scaffold00029.107, evm_27.TU.AmTr_v1.0_scaffold00036.187, evm_27.TU.AmTr_v1.0_scaffold00069.113, evm_27.TU.AmTr_v1.0_scaffold00241.2, evm_27.TU.AmTr_v1.0_scaffold00010.229, evm_27.TU.AmTr_v1.0_scaffold00023.36, evm_27.TU.AmTr_v1.0_scaffold00007.197, evm_27.TU.AmTr_v1.0_scaffold00016.334, evm_27.TU.AmTr_v1.0_scaffold00069.88, evm_27.TU.AmTr_v1.0_scaffold00119.86, evm_27.TU.AmTr_v1.0_scaffold00089.58,
evm_27.TU.AmTr_v1.0_scaffold00016.354, evm_27.TU.AmTr_v1.0_scaffold00068.93, evm_27.TU.AmTr_v1.0_scaffold00032.125, evm_27.TU.AmTr_v1.0_scaffold00048.95, evm_27.TU.AmTr_v1.0_scaffold00041.192, evm_27.TU.AmTr_v1.0_scaffold00089.3, evm_27.TU.AmTr_v1.0_scaffold00022.116, evm_27.TU.AmTr_v1.0_scaffold00059.78, evm_27.TU.AmTr_v1.0_scaffold00009.207, evm_27.TU.AmTr_v1.0_scaffold00057.104, evm_27.TU.AmTr_v1.0_scaffold00010.525, evm_27.TU.AmTr_v1.0_scaffold00057.76, evm_27.TU.AmTr_v1.0_scaffold00041.8, evm_27.TU.AmTr_v1.0_scaffold00024.209, evm_27.TU.AmTr_v1.0_scaffold00132.14, evm_27.TU.AmTr_v1.0_scaffold00016.166, evm_27.TU.AmTr_v1.0_scaffold00108.33, evm_27.TU.AmTr_v1.0_scaffold00058.238, evm_27.TU.AmTr_v1.0_scaffold00025.273, evm_27.TU.AmTr_v1.0_scaffold00079.110, evm_27.TU.AmTr_v1.0_scaffold00001.326, evm_27.TU.AmTr_v1.0_scaffold00103.5, evm_27.TU.AmTr_v1.0_scaffold00065.173, evm_27.TU.AmTr_v1.0_scaffold00111.133, evm_27.TU.AmTr_v1.0_scaffold00005.65,
evm_27.TU.AmTr_v1.0_scaffold00031.68, evm_27.TU.AmTr_v1.0_scaffold00056.117, evm_27.TU.AmTr_v1.0_scaffold00138.30, evm_27.TU.AmTr_v1.0_scaffold00059.259, evm_27.TU.AmTr_v1.0_scaffold00085.33, evm_27.TU.AmTr_v1.0_scaffold00022.2, evm_27.TU.AmTr_v1.0_scaffold00005.3, evm_27.TU.AmTr_v1.0_scaffold00001.523, evm_27.TU.AmTr_v1.0_scaffold00343.5, evm_27.TU.AmTr_v1.0_scaffold00041.259, evm_27.TU.AmTr_v1.0_scaffold00143.6, evm_27.TU.AmTr_v1.0_scaffold04264.1, evm_27.TU.AmTr_v1.0_scaffold00052.63, evm_27.TU.AmTr_v1.0_scaffold00004.54, evm_27.TU.AmTr_v1.0_scaffold05480.1, evm_27.TU.AmTr_v1.0_scaffold00002.166, evm_27.TU.AmTr_v1.0_scaffold00143.31, evm_27.TU.AmTr_v1.0_scaffold00081.11, evm_27.TU.AmTr_v1.0_scaffold00002.396, evm_27.TU.AmTr_v1.0_scaffold00056.207, evm_27.TU.AmTr_v1.0_scaffold00067.202, evm_27.TU.AmTr_v1.0_scaffold00016.261, evm_27.TU.AmTr_v1.0_scaffold00049.273, evm_27.TU.AmTr_v1.0_scaffold00017.7, evm_27.TU.AmTr_v1.0_scaffold00039.61,
evm_27.TU.AmTr_v1.0_scaffold00033.255, evm_27.TU.AmTr_v1.0_scaffold00068.107, evm_27.TU.AmTr_v1.0_scaffold00111.121, evm_27.TU.AmTr_v1.0_scaffold00039.218, evm_27.TU.AmTr_v1.0_scaffold00037.141, evm_27.TU.AmTr_v1.0_scaffold00001.495, evm_27.TU.AmTr_v1.0_scaffold00010.6, evm_27.TU.AmTr_v1.0_scaffold00057.177, evm_27.TU.AmTr_v1.0_scaffold00071.121, evm_27.TU.AmTr_v1.0_scaffold00027.109, evm_27.TU.AmTr_v1.0_scaffold00130.53, evm_27.TU.AmTr_v1.0_scaffold00048.41, evm_27.TU.AmTr_v1.0_scaffold00004.85, evm_27.TU.AmTr_v1.0_scaffold00040.72, evm_27.TU.AmTr_v1.0_scaffold00022.158, evm_27.TU.AmTr_v1.0_scaffold00003.170, evm_27.TU.AmTr_v1.0_scaffold00032.63, evm_27.TU.AmTr_v1.0_scaffold00022.48, evm_27.TU.AmTr_v1.0_scaffold00028.28, evm_27.TU.AmTr_v1.0_scaffold00009.370, evm_27.TU.AmTr_v1.0_scaffold00061.182, evm_27.TU.AmTr_v1.0_scaffold00041.183, evm_27.TU.AmTr_v1.0_scaffold00001.412, evm_27.TU.AmTr_v1.0_scaffold00077.118, evm_27.TU.AmTr_v1.0_scaffold00044.13,
evm_27.TU.AmTr_v1.0_scaffold00002.101, evm_27.TU.AmTr_v1.0_scaffold00073.40, evm_27.TU.AmTr_v1.0_scaffold00019.346, evm_27.TU.AmTr_v1.0_scaffold04075.1, evm_27.TU.AmTr_v1.0_scaffold00061.130, evm_27.TU.AmTr_v1.0_scaffold00022.353, evm_27.TU.AmTr_v1.0_scaffold00011.221, evm_27.TU.AmTr_v1.0_scaffold00032.7, evm_27.TU.AmTr_v1.0_scaffold00023.224, evm_27.TU.AmTr_v1.0_scaffold00001.117, evm_27.TU.AmTr_v1.0_scaffold00085.106, evm_27.TU.AmTr_v1.0_scaffold00186.14, evm_27.TU.AmTr_v1.0_scaffold00068.143, evm_27.TU.AmTr_v1.0_scaffold00030.27, evm_27.TU.AmTr_v1.0_scaffold00007.6, evm_27.TU.AmTr_v1.0_scaffold00012.375, evm_27.TU.AmTr_v1.0_scaffold00045.111, evm_27.TU.AmTr_v1.0_scaffold00295.1, evm_27.TU.AmTr_v1.0_scaffold00010.295, evm_27.TU.AmTr_v1.0_scaffold00131.46, evm_27.TU.AmTr_v1.0_scaffold00090.67, evm_27.TU.AmTr_v1.0_scaffold00056.166, evm_27.TU.AmTr_v1.0_scaffold00041.203, evm_27.TU.AmTr_v1.0_scaffold00074.19, evm_27.TU.AmTr_v1.0_scaffold00014.63,
evm_27.TU.AmTr_v1.0_scaffold00057.249, evm_27.TU.AmTr_v1.0_scaffold00013.13, evm_27.TU.AmTr_v1.0_scaffold00103.3, evm_27.TU.AmTr_v1.0_scaffold00105.60, evm_27.TU.AmTr_v1.0_scaffold00088.145, evm_27.TU.AmTr_v1.0_scaffold00071.223, evm_27.TU.AmTr_v1.0_scaffold00033.82, evm_27.TU.AmTr_v1.0_scaffold00178.2, evm_27.TU.AmTr_v1.0_scaffold00154.36, evm_27.TU.AmTr_v1.0_scaffold00041.182, evm_27.TU.AmTr_v1.0_scaffold00023.183, evm_27.TU.AmTr_v1.0_scaffold00007.326, evm_27.TU.AmTr_v1.0_scaffold00050.10, evm_27.TU.AmTr_v1.0_scaffold00002.554, evm_27.TU.AmTr_v1.0_scaffold00059.98, evm_27.TU.AmTr_v1.0_scaffold00016.44, evm_27.TU.AmTr_v1.0_scaffold00026.49, evm_27.TU.AmTr_v1.0_scaffold00058.144, evm_27.TU.AmTr_v1.0_scaffold00074.102, evm_27.TU.AmTr_v1.0_scaffold00024.191, evm_27.TU.AmTr_v1.0_scaffold01143.2, evm_27.TU.AmTr_v1.0_scaffold00176.7, evm_27.TU.AmTr_v1.0_scaffold00063.27, evm_27.TU.AmTr_v1.0_scaffold00104.30, evm_27.TU.AmTr_v1.0_scaffold00146.56,
evm_27.TU.AmTr_v1.0_scaffold00048.36, evm_27.TU.AmTr_v1.0_scaffold00051.101, evm_27.TU.AmTr_v1.0_scaffold00046.1, evm_27.TU.AmTr_v1.0_scaffold00129.96, evm_27.TU.AmTr_v1.0_scaffold00066.216, evm_27.TU.AmTr_v1.0_scaffold00024.22, evm_27.TU.AmTr_v1.0_scaffold00041.206, evm_27.TU.AmTr_v1.0_scaffold00062.56, evm_27.TU.AmTr_v1.0_scaffold00029.414, evm_27.TU.AmTr_v1.0_scaffold00165.8, evm_27.TU.AmTr_v1.0_scaffold00034.93, evm_27.TU.AmTr_v1.0_scaffold00025.244, evm_27.TU.AmTr_v1.0_scaffold00037.148, evm_27.TU.AmTr_v1.0_scaffold00176.14, evm_27.TU.AmTr_v1.0_scaffold00069.78, evm_27.TU.AmTr_v1.0_scaffold00112.35, evm_27.TU.AmTr_v1.0_scaffold00020.41, evm_27.TU.AmTr_v1.0_scaffold00124.16, evm_27.TU.AmTr_v1.0_scaffold00176.4, evm_27.TU.AmTr_v1.0_scaffold00049.143, evm_27.TU.AmTr_v1.0_scaffold00053.18, evm_27.TU.AmTr_v1.0_scaffold00062.100, evm_27.TU.AmTr_v1.0_scaffold00027.9, evm_27.TU.AmTr_v1.0_scaffold00111.69, evm_27.TU.AmTr_v1.0_scaffold00057.182,
evm_27.TU.AmTr_v1.0_scaffold00033.228, evm_27.TU.AmTr_v1.0_scaffold00037.110, evm_27.TU.AmTr_v1.0_scaffold00088.148, evm_27.TU.AmTr_v1.0_scaffold00057.236, evm_27.TU.AmTr_v1.0_scaffold00069.171, evm_27.TU.AmTr_v1.0_scaffold00074.66, evm_27.TU.AmTr_v1.0_scaffold00003.219, evm_27.TU.AmTr_v1.0_scaffold00130.21, evm_27.TU.AmTr_v1.0_scaffold00092.63, evm_27.TU.AmTr_v1.0_scaffold00019.131, evm_27.TU.AmTr_v1.0_scaffold00111.8, evm_27.TU.AmTr_v1.0_scaffold00109.112, evm_27.TU.AmTr_v1.0_scaffold00021.191, evm_27.TU.AmTr_v1.0_scaffold00022.243, evm_27.TU.AmTr_v1.0_scaffold00002.113, evm_27.TU.AmTr_v1.0_scaffold00019.176, evm_27.TU.AmTr_v1.0_scaffold00013.210, evm_27.TU.AmTr_v1.0_scaffold00072.91, evm_27.TU.AmTr_v1.0_scaffold00048.98, evm_27.TU.AmTr_v1.0_scaffold00089.2, evm_27.TU.AmTr_v1.0_scaffold00067.172, evm_27.TU.AmTr_v1.0_scaffold00136.24, evm_27.TU.AmTr_v1.0_scaffold00088.143, evm_27.TU.AmTr_v1.0_scaffold00087.6, evm_27.TU.AmTr_v1.0_scaffold00040.108,
evm_27.TU.AmTr_v1.0_scaffold00009.96, evm_27.TU.AmTr_v1.0_scaffold00041.237, evm_27.TU.AmTr_v1.0_scaffold00004.101, evm_27.TU.AmTr_v1.0_scaffold00057.271, evm_27.TU.AmTr_v1.0_scaffold00144.27, evm_27.TU.AmTr_v1.0_scaffold00053.50, evm_27.TU.AmTr_v1.0_scaffold00014.143, evm_27.TU.AmTr_v1.0_scaffold00029.145, evm_27.TU.AmTr_v1.0_scaffold00007.162, evm_27.TU.AmTr_v1.0_scaffold00062.96, evm_27.TU.AmTr_v1.0_scaffold00085.16, evm_27.TU.AmTr_v1.0_scaffold00001.84, evm_27.TU.AmTr_v1.0_scaffold00067.77, evm_27.TU.AmTr_v1.0_scaffold00019.26, evm_27.TU.AmTr_v1.0_scaffold00510.1, evm_27.TU.AmTr_v1.0_scaffold00032.80, evm_27.TU.AmTr_v1.0_scaffold00022.111, evm_27.TU.AmTr_v1.0_scaffold00169.26, evm_27.TU.AmTr_v1.0_scaffold00092.30, evm_27.TU.AmTr_v1.0_scaffold00144.31, evm_27.TU.AmTr_v1.0_scaffold00086.90, evm_27.TU.AmTr_v1.0_scaffold00035.54, evm_27.TU.AmTr_v1.0_scaffold00054.10, evm_27.TU.AmTr_v1.0_scaffold00001.276, evm_27.TU.AmTr_v1.0_scaffold02486.1,
evm_27.TU.AmTr_v1.0_scaffold00051.9, evm_27.TU.AmTr_v1.0_scaffold00003.257, evm_27.TU.AmTr_v1.0_scaffold00001.583, evm_27.TU.AmTr_v1.0_scaffold00155.42, evm_27.TU.AmTr_v1.0_scaffold00081.9, evm_27.TU.AmTr_v1.0_scaffold00019.68, evm_27.TU.AmTr_v1.0_scaffold00165.4, evm_27.TU.AmTr_v1.0_scaffold00053.175, evm_27.TU.AmTr_v1.0_scaffold00088.147, evm_27.TU.AmTr_v1.0_scaffold00010.460, evm_27.TU.AmTr_v1.0_scaffold00148.11, evm_27.TU.AmTr_v1.0_scaffold00144.59, evm_27.TU.AmTr_v1.0_scaffold00019.14, evm_27.TU.AmTr_v1.0_scaffold00009.338, evm_27.TU.AmTr_v1.0_scaffold00033.175, evm_27.TU.AmTr_v1.0_scaffold00153.21, evm_27.TU.AmTr_v1.0_scaffold00023.20, evm_27.TU.AmTr_v1.0_scaffold00023.239, evm_27.TU.AmTr_v1.0_scaffold00072.80, evm_27.TU.AmTr_v1.0_scaffold00029.280, evm_27.TU.AmTr_v1.0_scaffold00025.49, evm_27.TU.AmTr_v1.0_scaffold00010.109, evm_27.TU.AmTr_v1.0_scaffold00099.84, evm_27.TU.AmTr_v1.0_scaffold00049.27, evm_27.TU.AmTr_v1.0_scaffold00025.73,
evm_27.TU.AmTr_v1.0_scaffold00022.237, evm_27.TU.AmTr_v1.0_scaffold00041.30, evm_27.TU.AmTr_v1.0_scaffold00269.3, evm_27.TU.AmTr_v1.0_scaffold00002.355, evm_27.TU.AmTr_v1.0_scaffold00089.78, evm_27.TU.AmTr_v1.0_scaffold00011.188, evm_27.TU.AmTr_v1.0_scaffold00022.312, evm_27.TU.AmTr_v1.0_scaffold00040.178, evm_27.TU.AmTr_v1.0_scaffold00024.308, evm_27.TU.AmTr_v1.0_scaffold00059.1, evm_27.TU.AmTr_v1.0_scaffold00059.77, evm_27.TU.AmTr_v1.0_scaffold00018.43, evm_27.TU.AmTr_v1.0_scaffold00039.189, evm_27.TU.AmTr_v1.0_scaffold00040.232, evm_27.TU.AmTr_v1.0_scaffold00013.214, evm_27.TU.AmTr_v1.0_scaffold00086.94, evm_27.TU.AmTr_v1.0_scaffold00007.149, evm_27.TU.AmTr_v1.0_scaffold00010.58, evm_27.TU.AmTr_v1.0_scaffold00012.149, evm_27.TU.AmTr_v1.0_scaffold00084.8, evm_27.TU.AmTr_v1.0_scaffold00010.405, evm_27.TU.AmTr_v1.0_scaffold00092.133, evm_27.TU.AmTr_v1.0_scaffold00156.38, evm_27.TU.AmTr_v1.0_scaffold00068.41, evm_27.TU.AmTr_v1.0_scaffold00027.60,
evm_27.TU.AmTr_v1.0_scaffold00034.106, evm_27.TU.AmTr_v1.0_scaffold00012.15, evm_27.TU.AmTr_v1.0_scaffold00067.40, evm_27.TU.AmTr_v1.0_scaffold00073.21, evm_27.TU.AmTr_v1.0_scaffold00013.257, evm_27.TU.AmTr_v1.0_scaffold00182.1, evm_27.TU.AmTr_v1.0_scaffold00006.209, evm_27.TU.AmTr_v1.0_scaffold00121.25, evm_27.TU.AmTr_v1.0_scaffold00009.88, evm_27.TU.AmTr_v1.0_scaffold00040.183, evm_27.TU.AmTr_v1.0_scaffold00024.65, evm_27.TU.AmTr_v1.0_scaffold00025.83, evm_27.TU.AmTr_v1.0_scaffold00062.21, evm_27.TU.AmTr_v1.0_scaffold00022.322, evm_27.TU.AmTr_v1.0_scaffold04453.1, evm_27.TU.AmTr_v1.0_scaffold00179.4, evm_27.TU.AmTr_v1.0_scaffold00002.445, evm_27.TU.AmTr_v1.0_scaffold00002.257, evm_27.TU.AmTr_v1.0_scaffold00019.82, evm_27.TU.AmTr_v1.0_scaffold00047.193, evm_27.TU.AmTr_v1.0_scaffold00045.224, evm_27.TU.AmTr_v1.0_scaffold00008.29, evm_27.TU.AmTr_v1.0_scaffold00008.83, evm_27.TU.AmTr_v1.0_scaffold00005.130, evm_27.TU.AmTr_v1.0_scaffold00016.340,
evm_27.TU.AmTr_v1.0_scaffold00055.42, evm_27.TU.AmTr_v1.0_scaffold00033.202, evm_27.TU.AmTr_v1.0_scaffold00001.548, evm_27.TU.AmTr_v1.0_scaffold00011.153, evm_27.TU.AmTr_v1.0_scaffold00121.20, evm_27.TU.AmTr_v1.0_scaffold00009.345, evm_27.TU.AmTr_v1.0_scaffold00018.78, evm_27.TU.AmTr_v1.0_scaffold00088.146, evm_27.TU.AmTr_v1.0_scaffold00103.15
